Pyruvate metabolism - Streptomyces gobiensis
KEGG pathway sgob00620
Organism: Streptomyces gobiensis (Prokaryotes > Bacteria > Actinomycetota > Streptomyces)
Genes are placed on KEGG's reference pathway by orthology. The organism may not use every step.
Class: Metabolism > Carbohydrate metabolism

Pyruvate oxidation, pyruvate => acetyl-CoA (module M00307, complete in this genome):
1. Pyruvate + Thiamin diphosphate => 2-(alpha-Hydroxyethyl)thiamine diphosphate. Pyruvate + Thiamin diphosphate <=> 2-(alpha-Hydroxyethyl)thiamine diphosphate + CO2 (R00014, EC 1.2.4.1). Catalysed by pyruvate dehydrogenase E1 component: aceE (test1122_04045), aceE (test1122_05230).
2. 2-(alpha-Hydroxyethyl)thiamine diphosphate + Enzyme N6-(lipoyl)lysine <=> [Dihydrolipoyllysine-residue acetyltransferase] S-acetyldihydrolipoyllysine + Thiamin diphosphate (R03270, EC 1.2.4.1). Catalysed by pyruvate dehydrogenase E1 component: aceE.
3. [Dihydrolipoyllysine-residue acetyltransferase] S-acetyldihydrolipoyllysine <=> Acetyl-CoA + Enzyme N6-(dihydrolipoyl)lysine. Acetyl-CoA + Enzyme N6-(dihydrolipoyl)lysine <=> CoA + [Dihydrolipoyllysine-residue acetyltransferase] S-acetyldihydrolipoyllysine (R02569, EC 2.3.1.12). Catalysed by pyruvate dehydrogenase E2 component (dihydrolipoyllysine-residue acetyltransferase): sucB (test1122_04035).
- Alternative to steps 1-3: Pyruvate => Acetyl-CoA. Pyruvate + CoA + NAD+ <=> Acetyl-CoA + CO2 + NADH + H+ (R00209, EC 1.2.1.104). Catalysed by pyruvate dehydrogenase E1 component: aceE; dihydrolipoyl dehydrogenase: lpdA (test1122_04030); pyruvate dehydrogenase E2 component (dihydrolipoyllysine-residue acetyltransferase): sucB. Alternatively: 2 Reduced ferredoxin + Acetyl-CoA + CO2 + 2 H+ <=> 2 Oxidized ferredoxin + Pyruvate + CoA (R01196, EC 1.2.7.11). Catalysed by 2-oxoglutarate/2-oxoacid ferredoxin oxidoreductase subunit alpha: test1122_15565; 2-oxoglutarate/2-oxoacid ferredoxin oxidoreductase subunit beta: test1122_15560.
4. Enzyme N6-(dihydrolipoyl)lysine <=> Enzyme N6-(lipoyl)lysine. Enzyme N6-(dihydrolipoyl)lysine + NAD+ <=> Enzyme N6-(lipoyl)lysine + NADH + H+ (R07618, EC 1.8.1.4). Catalysed by dihydrolipoyl dehydrogenase: lpdA.

Phosphate acetyltransferase-acetate kinase pathway, acetyl-CoA => acetate (module M00579, complete in this genome):
1. Acetyl-CoA <=> Acetyl phosphate. Acetyl-CoA + Orthophosphate <=> CoA + Acetyl phosphate (R00230, EC 2.3.1.8). Catalysed by phosphate acetyltransferase: pta (test1122_19570).
2. Acetyl phosphate <=> Acetate. ATP + Acetate <=> ADP + Acetyl phosphate (R00315, EC 2.7.2.1). Catalysed by acetate kinase: test1122_19565.

CAM (Crassulacean acid metabolism), dark (module M00168, complete in this genome):
1. Phosphoenolpyruvate + CO2 => Oxaloacetate. Orthophosphate + Oxaloacetate <=> H2O + Phosphoenolpyruvate + CO2 (R00345, EC 4.1.1.31). Catalysed by phosphoenolpyruvate carboxylase: ppc (test1122_09055).
2. Oxaloacetate <=> (S)-Malate. (S)-Malate + NAD+ <=> Oxaloacetate + NADH + H+ (R00342, EC 1.1.1.37). Catalysed by malate dehydrogenase: test1122_16895.

Further reactions:
- Pyruvate <=> Phosphoenolpyruvate. ATP + Pyruvate + Orthophosphate <=> AMP + Phosphoenolpyruvate + Diphosphate (R00206, EC 2.7.9.1). Catalysed by pyruvate, orthophosphate dikinase: ppdK (test1122_06075).
- Phosphoenolpyruvate => Pyruvate. ATP + Pyruvate <=> ADP + Phosphoenolpyruvate (R00200, EC 2.7.1.40). Catalysed by pyruvate kinase: pyk (test1122_03105), pyk (test1122_19560).
- Acetyl phosphate => Acetate. Acetyl phosphate + H2O <=> Acetate + Orthophosphate (R00317, EC 3.6.1.7). Catalysed by acylphosphatase: test1122_20260, test1122_24505.
- Acetate <=> Acetyl-CoA. ATP + Acetate + CoA <=> ADP + Acetyl-CoA + Orthophosphate (R00229, EC 6.2.1.13). Catalysed by acetate---CoA ligase (ADP-forming): test1122_09965.
- Acetate <=> Acetyl adenylate. ATP + Acetate <=> Diphosphate + Acetyl adenylate (R00316, EC 6.2.1.1). Catalysed by acetyl-CoA synthetase: acs (test1122_11720), test1122_22895.
- Acetyl adenylate <=> Acetyl-CoA. Acetyl adenylate + CoA <=> AMP + Acetyl-CoA (R00236, EC 6.2.1.1). Catalysed by acetyl-CoA synthetase: acs, test1122_22895.
- Acetyl-CoA => Acetoacetyl-CoA. 2 Acetyl-CoA <=> CoA + Acetoacetyl-CoA (R00238, EC 2.3.1.9). Catalysed by acetyl-CoA C-acetyltransferase: test1122_08775, test1122_19480, test1122_22050, test1122_23865, test1122_25440.
- Acetyl-CoA => (S)-Malate. (S)-Malate + CoA <=> Acetyl-CoA + H2O + Glyoxylate (R00472, EC 2.3.3.9). Catalysed by malate synthase: aceB (test1122_22975).
- (S)-Malate <=> Pyruvate. (S)-Malate + NAD+ <=> Pyruvate + CO2 + NADH + H+ (R00214, EC 1.1.1.38). Catalysed by malate dehydrogenase (oxaloacetate-decarboxylating): test1122_08155, test1122_18855.
- Pyruvate => Acetate. Pyruvate + Ubiquinone + H2O <=> Acetate + Ubiquinol + CO2 (R03145, EC 1.2.5.1). Catalysed by pyruvate dehydrogenase (quinone): test1122_08885.
- Acetyl-CoA => Malonyl-CoA. ATP + Acetyl-CoA + HCO3- <=> ADP + Orthophosphate + Malonyl-CoA (R00742, EC 6.4.1.2). Catalysed by acetyl-CoA carboxylase, biotin carboxylase subunit: test1122_22450; acetyl-CoA carboxylase biotin carboxyl carrier protein: test1122_22445; acetyl-CoA/propionyl-CoA/long-chain acyl-CoA carboxylase, biotin carboxylase, biotin carboxyl carrier protein: test1122_17455.
- Acetyl-CoA => alpha-Isopropylmalate. alpha-Isopropylmalate + CoA <=> Acetyl-CoA + 3-Methyl-2-oxobutanoic acid + H2O (R01213, EC 2.3.3.13). Catalysed by 2-isopropylmalate synthase: leuA (test1122_06235), cimA (test1122_20025).
- (R)-Lactate <=> Pyruvate. (R)-Lactate + NAD+ <=> Pyruvate + NADH + H+ (R00704, EC 1.1.1.28). Catalysed by D-lactate dehydrogenase: test1122_03665.
- Phosphoenolpyruvate => Pyruvate. Nucleoside triphosphate + Pyruvate <=> NDP + Phosphoenolpyruvate (R02320, EC 2.7.1.40). Catalysed by pyruvate kinase: pyk.
- Oxaloacetate <=> Phosphoenolpyruvate. GTP + Oxaloacetate <=> GDP + Phosphoenolpyruvate + CO2 (R00431, EC 4.1.1.32). Catalysed by phosphoenolpyruvate carboxykinase (GTP): test1122_17615.
- Oxaloacetate <=> Phosphoenolpyruvate. ITP + Oxaloacetate <=> IDP + Phosphoenolpyruvate + CO2 (R00726, EC 4.1.1.32). Catalysed by phosphoenolpyruvate carboxykinase (GTP): test1122_17615.
- (S)-Malate <=> Fumarate. (S)-Malate <=> Fumarate + H2O (R01082, EC 4.2.1.2). Catalysed by fumarate hydratase, class I: test1122_18020; fumarate hydratase, class II: test1122_18015.
- Acetaldehyde <=> Acetate. Acetaldehyde + NAD+ + H2O <=> Acetate + NADH + H+ (R00710, EC 1.2.1.3). Catalysed by aldehyde dehydrogenase (NAD+): test1122_01680, test1122_04960, test1122_11200, test1122_17300.
- Acetaldehyde <=> Acetate. Acetaldehyde + NADP+ + H2O <=> Acetate + NADPH + H+ (R00711, EC 1.2.1.-). Catalysed by aldehyde dehydrogenase: test1122_25355.
- Ethanol <=> Acetaldehyde. Ethanol + NAD+ <=> Acetaldehyde + NADH + H+ (R00754, EC 1.1.1.1). Catalysed by S-(hydroxymethyl)glutathione dehydrogenase / alcohol dehydrogenase: test1122_01675, test1122_04825.
- (R)-S-Lactoylglutathione => (R)-Lactate. (R)-S-Lactoylglutathione + H2O <=> Glutathione + (R)-Lactate (R01736, EC 3.1.2.6). Catalysed by hydroxyacylglutathione hydrolase: test1122_00715.

Compounds on the reference map, across all species:
Pyruvate; Acetyl-CoA; Acetate; Oxaloacetate; Succinate; Formate; Thiamin diphosphate; Phosphoenolpyruvate; Malonyl-CoA; Acetaldehyde; Fumarate; (S)-Malate; (S)-Lactate; Acetyl phosphate; (R)-Lactate; Acetoacetyl-CoA; (S)-Lactaldehyde; Ethanol; Methylglyoxal; (R)-Lactaldehyde; (R)-2-Hydroxybutane-1,2,4-tricarboxylate; (R)-2-Ethylmalate; alpha-Isopropylmalate; Acetylenedicarboxylate; (R)-S-Lactoylglutathione; 2-Hydroxyethylenedicarboxylate; 2-(alpha-Hydroxyethyl)thiamine diphosphate; Acetyl adenylate; 2-Propylmalate; Enzyme N6-(lipoyl)lysine; Enzyme N6-(dihydrolipoyl)lysine; [Dihydrolipoyllysine-residue acetyltransferase] S-acetyldihydrolipoyllysine

Modules complete in this genome:
- Phosphate acetyltransferase-acetate kinase pathway, acetyl-CoA => acetate (M00579)
- CAM (Crassulacean acid metabolism), dark (M00168)
- Pyruvate oxidation, pyruvate => acetyl-CoA (M00307)

Related pathways:
- Glycolysis / Gluconeogenesis; Citrate cycle (TCA cycle); Fatty acid biosynthesis; Alanine, aspartate and glutamate metabolism; Glycine, serine and threonine metabolism; Valine, leucine and isoleucine biosynthesis; Lysine biosynthesis; Glyoxylate and dicarboxylate metabolism; Propanoate metabolism; Butanoate metabolism; Nicotinate and nicotinamide metabolism; Biosynthesis of type II polyketide backbone; Biosynthesis of enediyne antibiotics
